Organism: Algibacter luteus HNIBRBA226, genome GCF_030344935.1 (Bacteroidota); 5 of 8 orthologous groups of one pathway present.

- CysN, Sulfate adenylyltransferase large subunit (COG2895; EC 2.7.7.4): O5O44_RS15705 (WP_019387745.1, 415 aa)
  sulfate + ATP + H(+) = adenosine 5'-phosphosulfate + diphosphate
- CysH, Phosphoadenylyl sulfate (PAPS) reductase (COG0175; EC 1.8.4.8): O5O44_RS15710 (WP_019387744.1, 301 aa), O5O44_RS15715 (WP_019387743.1, 206 aa)
  [thioredoxin]-disulfide + sulfite + adenosine 3',5'-bisphosphate + 2 H(+) = [thioredoxin]-dithiol + 3'-phosphoadenylyl sulfate
- CysI, Sulfite reductase beta subunit (hemoprotein) (COG0155; EC 1.8.1.2): O5O44_RS08225 (WP_289196442.1, 480 aa), O5O44_RS15700 (WP_289195154.1, 697 aa)
  hydrogen sulfide + 3 NADP(+) + 3 H2O = sulfite + 3 NADPH + 4 H(+)
- CysE, Serine acetyltransferase (COG1045; EC 2.3.1.30): O5O44_RS15680 (WP_289195150.1, 247 aa)
  L-serine + acetyl-CoA = O-acetyl-L-serine + CoA
- CysK, Cysteine synthase (COG0031; EC 2.5.1.47): O5O44_RS05435 (WP_289196057.1, 452 aa), O5O44_RS09885 (WP_289194206.1, 346 aa), O5O44_RS15675 (WP_289195149.1, 296 aa)
  O-acetyl-L-serine + hydrogen sulfide = L-cysteine + acetate
Not found in this genome: MET3 (COG2046), CysC (COG0529), CysJ (COG0369)

Pathway or system: Cysteine biosynthesis.
